LOC104109804 targets (part 2 of 6)
Nicotiana tomentosiformis, PlantRegMap

Genes with the motif in their promoter, continued:
LOC104090667, LOC104090669, LOC104090674, LOC104090676, LOC104090677, LOC104090678, LOC104090679, LOC104090685, LOC104090688, LOC104090702, LOC104090703, LOC104090706, LOC104090712, LOC104090717, LOC104090721, LOC104090724, LOC104090726, LOC104090728, LOC104090730, LOC104090732, LOC104090735, LOC104090738, LOC104090745, LOC104090747, LOC104090749,
LOC104090750, LOC104090753, LOC104090754, LOC104090757, LOC104090759, LOC104090761, LOC104090765, LOC104090766, LOC104090771, LOC104090772, LOC104090773, LOC104090774, LOC104090775, LOC104090780, LOC104090781, LOC104090790, LOC104090793, LOC104090795, LOC104090799, LOC104090800, LOC104090801, LOC104090802, LOC104090805, LOC104090808, LOC104090811,
LOC104090812, LOC104090813, LOC104090817, LOC104090818, LOC104090819, LOC104090820, LOC104090822, LOC104090830, LOC104090833, LOC104090834, LOC104090835, LOC104090840, LOC104090843, LOC104090844, LOC104090848, LOC104090850, LOC104090853, LOC104090856, LOC104090858, LOC104090860, LOC104090862, LOC104090863, LOC104090865, LOC104090870, LOC104090872,
LOC104090877, LOC104090879, LOC104090880, LOC104090888, LOC104090892, LOC104090893, LOC104090894, LOC104090897, LOC104090899, LOC104090902, LOC104090906, LOC104090907, LOC104090909, LOC104090911, LOC104090914, LOC104090915, LOC104090916, LOC104090930, LOC104090933, LOC104090937, LOC104090939, LOC104090940, LOC104090944, LOC104090954, LOC104090961,
LOC104090975, LOC104090977, LOC104090980, LOC104090984, LOC104090986, LOC104090987, LOC104090989, LOC104090993, LOC104090995, LOC104090996, LOC104090997, LOC104090999, LOC104091000, LOC104091004, LOC104091005, LOC104091006, LOC104091015, LOC104091016, LOC104091024, LOC104091027, LOC104091033, LOC104091034, LOC104091036, LOC104091039, LOC104091041,
LOC104091042, LOC104091043, LOC104091044, LOC104091046, LOC104091059, LOC104091066, LOC104091067, LOC104091068, LOC104091069, LOC104091070, LOC104091072, LOC104091075, LOC104091076, LOC104091077, LOC104091078, LOC104091081, LOC104091084, LOC104091085, LOC104091086, LOC104091088, LOC104091089, LOC104091091, LOC104091094, LOC104091099, LOC104091108,
LOC104091109, LOC104091115, LOC104091116, LOC104091122, LOC104091123, LOC104091127, LOC104091128, LOC104091129, LOC104091130, LOC104091133, LOC104091135, LOC104091145, LOC104091147, LOC104091153, LOC104091154, LOC104091155, LOC104091160, LOC104091161, LOC104091163, LOC104091167, LOC104091170, LOC104091178, LOC104091181, LOC104091183, LOC104091189,
LOC104091190, LOC104091192, LOC104091195, LOC104091197, LOC104091198, LOC104091208, LOC104091220, LOC104091226, LOC104091231, LOC104091232, LOC104091236, LOC104091240, LOC104091242, LOC104091243, LOC104091250, LOC104091252, LOC104091254, LOC104091255, LOC104091256, LOC104091258, LOC104091260, LOC104091263, LOC104091265, LOC104091270, LOC104091273,
LOC104091276, LOC104091280, LOC104091281, LOC104091282, LOC104091284, LOC104091291, LOC104091295, LOC104091297, LOC104091305, LOC104091310, LOC104091312, LOC104091314, LOC104091320, LOC104091334, LOC104091336, LOC104091338, LOC104091341, LOC104091343, LOC104091345, LOC104091346, LOC104091356, LOC104091362, LOC104091366, LOC104091369, LOC104091371,
LOC104091375, LOC104091376, LOC104091383, LOC104091384, LOC104091385, LOC104091391, LOC104091392, LOC104091394, LOC104091397, LOC104091407, LOC104091408, LOC104091411, LOC104091412, LOC104091413, LOC104091421, LOC104091430, LOC104091431, LOC104091434, LOC104091436, LOC104091437, LOC104091441, LOC104091442, LOC104091445, LOC104091447, LOC104091448,
LOC104091449, LOC104091456, LOC104091466, LOC104091476, LOC104091490, LOC104091491, LOC104091494, LOC104091500, LOC104091501, LOC104091502, LOC104091510, LOC104091515, LOC104091516, LOC104091525, LOC104091526, LOC104091528, LOC104091530, LOC104091531, LOC104091535, LOC104091537, LOC104091539, LOC104091546, LOC104091547, LOC104091556, LOC104091559,
LOC104091560, LOC104091561, LOC104091564, LOC104091568, LOC104091569, LOC104091579, LOC104091580, LOC104091584, LOC104091586, LOC104091594, LOC104091606, LOC104091621, LOC104091626, LOC104091630, LOC104091632, LOC104091638, LOC104091640, LOC104091641, LOC104091643, LOC104091644, LOC104091645, LOC104091649, LOC104091654, LOC104091661, LOC104091664,
LOC104091666, LOC104091667, LOC104091670, LOC104091671, LOC104091673, LOC104091674, LOC104091677, LOC104091685, LOC104091686, LOC104091689, LOC104091692, LOC104091693, LOC104091696, LOC104091704, LOC104091707, LOC104091713, LOC104091714, LOC104091715, LOC104091722, LOC104091724, LOC104091726, LOC104091730, LOC104091733, LOC104091734, LOC104091735,
LOC104091736, LOC104091737, LOC104091739, LOC104091741, LOC104091748, LOC104091749, LOC104091754, LOC104091760, LOC104091762, LOC104091763, LOC104091766, LOC104091769, LOC104091771, LOC104091774, LOC104091776, LOC104091780, LOC104091783, LOC104091787, LOC104091793, LOC104091804, LOC104091805, LOC104091807, LOC104091811, LOC104091814, LOC104091816,
LOC104091818, LOC104091821, LOC104091823, LOC104091825, LOC104091826, LOC104091829, LOC104091832, LOC104091833, LOC104091836, LOC104091840, LOC104091841, LOC104091848, LOC104091849, LOC104091851, LOC104091854, LOC104091856, LOC104091857, LOC104091859, LOC104091860, LOC104091863, LOC104091864, LOC104091869, LOC104091872, LOC104091876, LOC104091890,
LOC104091893, LOC104091894, LOC104091896, LOC104091909, LOC104091911, LOC104091918, LOC104091920, LOC104091922, LOC104091930, LOC104091932, LOC104091937, LOC104091939, LOC104091940, LOC104091942, LOC104091944, LOC104091946, LOC104091947, LOC104091948, LOC104091953, LOC104091957, LOC104091963, LOC104091970, LOC104091977, LOC104091978, LOC104091979,
LOC104091985, LOC104091988, LOC104091989, LOC104091990, LOC104091991, LOC104091993, LOC104091996, LOC104091998, LOC104092002, LOC104092007, LOC104092009, LOC104092013, LOC104092014, LOC104092017, LOC104092021, LOC104092024, LOC104092029, LOC104092040, LOC104092043, LOC104092053, LOC104092055, LOC104092058, LOC104092061, LOC104092062, LOC104092066,
LOC104092070, LOC104092071, LOC104092073, LOC104092074, LOC104092076, LOC104092080, LOC104092082, LOC104092083, LOC104092084, LOC104092085, LOC104092086, LOC104092091, LOC104092098, LOC104092101, LOC104092103, LOC104092104, LOC104092106, LOC104092109, LOC104092111, LOC104092112, LOC104092116, LOC104092120, LOC104092121, LOC104092122, LOC104092128,
LOC104092132, LOC104092136, LOC104092137, LOC104092148, LOC104092155, LOC104092159, LOC104092168, LOC104092176, LOC104092192, LOC104092193, LOC104092196, LOC104092199, LOC104092207, LOC104092209, LOC104092210, LOC104092214, LOC104092223, LOC104092226, LOC104092227, LOC104092228, LOC104092230, LOC104092231, LOC104092234, LOC104092237, LOC104092238,
LOC104092241, LOC104092244, LOC104092246, LOC104092250, LOC104092251, LOC104092252, LOC104092253, LOC104092259, LOC104092260, LOC104092263, LOC104092265, LOC104092266, LOC104092268, LOC104092275, LOC104092287, LOC104092296, LOC104092298, LOC104092301, LOC104092305, LOC104092308, LOC104092313, LOC104092314, LOC104092319, LOC104092321, LOC104092322,
LOC104092324, LOC104092326, LOC104092328, LOC104092334, LOC104092335, LOC104092338, LOC104092339, LOC104092341, LOC104092352, LOC104092359, LOC104092365, LOC104092369, LOC104092370, LOC104092374, LOC104092378, LOC104092380, LOC104092381, LOC104092387, LOC104092388, LOC104092396, LOC104092397, LOC104092398, LOC104092399, LOC104092402, LOC104092404,
LOC104092405, LOC104092407, LOC104092408, LOC104092411, LOC104092415, LOC104092416, LOC104092419, LOC104092424, LOC104092425, LOC104092436, LOC104092441, LOC104092445, LOC104092451, LOC104092459, LOC104092460, LOC104092464, LOC104092473, LOC104092475, LOC104092480, LOC104092482, LOC104092490, LOC104092491, LOC104092492, LOC104092497, LOC104092499,
LOC104092501, LOC104092506, LOC104092507, LOC104092508, LOC104092513, LOC104092517, LOC104092519, LOC104092522, LOC104092527, LOC104092528, LOC104092529, LOC104092531, LOC104092536, LOC104092537, LOC104092543, LOC104092550, LOC104092552, LOC104092555, LOC104092557, LOC104092559, LOC104092563, LOC104092575, LOC104092578, LOC104092580, LOC104092581,
LOC104092586, LOC104092587, LOC104092589, LOC104092590, LOC104092597, LOC104092598, LOC104092600, LOC104092606, LOC104092610, LOC104092617, LOC104092626, LOC104092632, LOC104092633, LOC104092636, LOC104092641, LOC104092642, LOC104092646, LOC104092656, LOC104092657, LOC104092670, LOC104092671, LOC104092672, LOC104092674, LOC104092676, LOC104092677,
LOC104092678, LOC104092679, LOC104092689, LOC104092694, LOC104092695, LOC104092696, LOC104092731, LOC104092732, LOC104092737, LOC104092741, LOC104092745, LOC104092750, LOC104092763, LOC104092772, LOC104092779, LOC104092783, LOC104092787, LOC104092788, LOC104092798, LOC104092802, LOC104092808, LOC104092813, LOC104092816, LOC104092820, LOC104092826,
LOC104092827, LOC104092829, LOC104092834, LOC104092835, LOC104092836, LOC104092838, LOC104092839, LOC104092841, LOC104092842, LOC104092843, LOC104092847, LOC104092848, LOC104092850, LOC104092860, LOC104092865, LOC104092868, LOC104092873, LOC104092874, LOC104092877, LOC104092882, LOC104092888, LOC104092892, LOC104092893, LOC104092896, LOC104092900,
LOC104092909, LOC104092910, LOC104092912, LOC104092913, LOC104092917, LOC104092920, LOC104092921, LOC104092923, LOC104092924, LOC104092927, LOC104092932, LOC104092933, LOC104092937, LOC104092941, LOC104092942, LOC104092946, LOC104092948, LOC104092950, LOC104092956, LOC104092957, LOC104092961, LOC104092965, LOC104092971, LOC104092977, LOC104092979,
LOC104092983, LOC104092987, LOC104092989, LOC104092991, LOC104092993, LOC104092994, LOC104092996, LOC104092998, LOC104093001, LOC104093002, LOC104093004, LOC104093006, LOC104093007, LOC104093012, LOC104093013, LOC104093020, LOC104093021, LOC104093022, LOC104093028, LOC104093031, LOC104093035, LOC104093037, LOC104093039, LOC104093042, LOC104093043,
LOC104093049, LOC104093052, LOC104093071, LOC104093076, LOC104093086, LOC104093095, LOC104093100, LOC104093116, LOC104093123, LOC104093126, LOC104093130, LOC104093133, LOC104093134, LOC104093135, LOC104093137, LOC104093142, LOC104093143, LOC104093145, LOC104093146, LOC104093148, LOC104093151, LOC104093152, LOC104093154, LOC104093155, LOC104093159,
LOC104093161, LOC104093167, LOC104093168, LOC104093170, LOC104093177, LOC104093178, LOC104093179, LOC104093181, LOC104093182, LOC104093186, LOC104093190, LOC104093194, LOC104093195, LOC104093196, LOC104093198, LOC104093199, LOC104093200, LOC104093208, LOC104093209, LOC104093214, LOC104093215, LOC104093220, LOC104093221, LOC104093224, LOC104093227,
LOC104093233, LOC104093238, LOC104093240, LOC104093250, LOC104093253, LOC104093254, LOC104093255, LOC104093256, LOC104093259, LOC104093260, LOC104093265, LOC104093269, LOC104093270, LOC104093275, LOC104093276, LOC104093277, LOC104093278, LOC104093281, LOC104093283, LOC104093284, LOC104093285, LOC104093289, LOC104093296, LOC104093302, LOC104093306,
LOC104093311, LOC104093312, LOC104093313, LOC104093316, LOC104093319, LOC104093325, LOC104093329, LOC104093334, LOC104093335, LOC104093345, LOC104093346, LOC104093350, LOC104093351, LOC104093354, LOC104093359, LOC104093363, LOC104093365, LOC104093372, LOC104093374, LOC104093377, LOC104093382, LOC104093383, LOC104093384, LOC104093387, LOC104093388,
LOC104093389, LOC104093391, LOC104093392, LOC104093406, LOC104093407, LOC104093409, LOC104093410, LOC104093412, LOC104093416, LOC104093419, LOC104093423, LOC104093427, LOC104093431, LOC104093433, LOC104093435, LOC104093436, LOC104093437, LOC104093438, LOC104093442, LOC104093445, LOC104093449, LOC104093451, LOC104093453, LOC104093454, LOC104093455,
LOC104093457, LOC104093462, LOC104093463, LOC104093469, LOC104093476, LOC104093477, LOC104093480, LOC104093485, LOC104093487, LOC104093500, LOC104093501, LOC104093504, LOC104093506, LOC104093511, LOC104093514, LOC104093515, LOC104093517, LOC104093519, LOC104093525, LOC104093531, LOC104093540, LOC104093552, LOC104093553, LOC104093554, LOC104093555,
LOC104093557, LOC104093558, LOC104093569, LOC104093570, LOC104093571, LOC104093572, LOC104093574, LOC104093575, LOC104093576, LOC104093578, LOC104093582, LOC104093589, LOC104093592, LOC104093595, LOC104093598, LOC104093599, LOC104093600, LOC104093608, LOC104093617, LOC104093619, LOC104093620, LOC104093623, LOC104093626, LOC104093630, LOC104093631,
LOC104093635, LOC104093637, LOC104093641, LOC104093644, LOC104093647, LOC104093648, LOC104093649, LOC104093651, LOC104093654, LOC104093664, LOC104093672, LOC104093673, LOC104093675, LOC104093678, LOC104093682, LOC104093683, LOC104093685, LOC104093688, LOC104093691, LOC104093693, LOC104093694, LOC104093699, LOC104093700, LOC104093705, LOC104093712,
LOC104093715, LOC104093716, LOC104093728, LOC104093729, LOC104093731, LOC104093741, LOC104093742, LOC104093745, LOC104093747, LOC104093753, LOC104093761, LOC104093762, LOC104093768, LOC104093771, LOC104093781, LOC104093782, LOC104093784, LOC104093785, LOC104093786, LOC104093790, LOC104093792, LOC104093800, LOC104093802, LOC104093812, LOC104093813,
LOC104093814, LOC104093816, LOC104093817, LOC104093820, LOC104093821, LOC104093822, LOC104093824, LOC104093825, LOC104093830, LOC104093834, LOC104093835, LOC104093837, LOC104093839, LOC104093846, LOC104093849, LOC104093850, LOC104093853, LOC104093861, LOC104093862, LOC104093866, LOC104093867, LOC104093870, LOC104093879, LOC104093881, LOC104093891,
LOC104093895, LOC104093897, LOC104093898, LOC104093900, LOC104093902, LOC104093910, LOC104093911, LOC104093913, LOC104093914, LOC104093922, LOC104093935, LOC104093941, LOC104093943, LOC104093945, LOC104093946, LOC104093949, LOC104093951, LOC104093953, LOC104093959, LOC104093967, LOC104093973, LOC104093980, LOC104093982, LOC104093986, LOC104093993,
LOC104093995, LOC104094000, LOC104094004, LOC104094016, LOC104094017, LOC104094018, LOC104094028, LOC104094029, LOC104094031, LOC104094033, LOC104094034, LOC104094035, LOC104094038, LOC104094047, LOC104094048, LOC104094054, LOC104094058, LOC104094059, LOC104094074, LOC104094075, LOC104094076, LOC104094077, LOC104094080, LOC104094087, LOC104094091,
LOC104094093, LOC104094098, LOC104094100, LOC104094104, LOC104094106, LOC104094111, LOC104094112, LOC104094114, LOC104094115, LOC104094126, LOC104094138, LOC104094140, LOC104094146, LOC104094148, LOC104094152, LOC104094153, LOC104094158, LOC104094162, LOC104094163, LOC104094170, LOC104094172, LOC104094182, LOC104094183, LOC104094187, LOC104094188,
LOC104094189, LOC104094196, LOC104094199, LOC104094203, LOC104094208, LOC104094209, LOC104094214, LOC104094216, LOC104094217, LOC104094218, LOC104094219, LOC104094220, LOC104094224, LOC104094225, LOC104094227, LOC104094228, LOC104094233, LOC104094236, LOC104094239, LOC104094242, LOC104094244, LOC104094255, LOC104094261, LOC104094262, LOC104094265,
LOC104094269, LOC104094270, LOC104094282, LOC104094283, LOC104094285, LOC104094287, LOC104094291, LOC104094296, LOC104094297, LOC104094299, LOC104094302, LOC104094311, LOC104094317, LOC104094318, LOC104094319, LOC104094322, LOC104094324, LOC104094327, LOC104094329, LOC104094330, LOC104094331, LOC104094339, LOC104094350, LOC104094351, LOC104094352,
LOC104094359, LOC104094361, LOC104094364, LOC104094365, LOC104094366, LOC104094368, LOC104094370, LOC104094374, LOC104094378, LOC104094383, LOC104094388, LOC104094389, LOC104094392, LOC104094397, LOC104094401, LOC104094403, LOC104094404, LOC104094405, LOC104094407, LOC104094408, LOC104094417, LOC104094418, LOC104094423, LOC104094424, LOC104094425,
LOC104094426, LOC104094429, LOC104094430, LOC104094437, LOC104094441, LOC104094442, LOC104094443, LOC104094447, LOC104094453, LOC104094454, LOC104094455, LOC104094469, LOC104094471, LOC104094474, LOC104094477, LOC104094479, LOC104094480, LOC104094482, LOC104094484, LOC104094487, LOC104094491, LOC104094498, LOC104094499, LOC104094500, LOC104094501,
LOC104094505, LOC104094509, LOC104094511, LOC104094526, LOC104094529, LOC104094534, LOC104094535, LOC104094538, LOC104094539, LOC104094542, LOC104094545, LOC104094548, LOC104094549, LOC104094553, LOC104094560, LOC104094563, LOC104094578, LOC104094579, LOC104094586, LOC104094587, LOC104094589, LOC104094590, LOC104094593, LOC104094609, LOC104094610,
LOC104094612, LOC104094615, LOC104094618, LOC104094619, LOC104094627, LOC104094639, LOC104094644, LOC104094647, LOC104094649, LOC104094655, LOC104094661, LOC104094663, LOC104094665, LOC104094666, LOC104094672, LOC104094675, LOC104094683, LOC104094692, LOC104094693, LOC104094697, LOC104094699, LOC104094703, LOC104094706, LOC104094707, LOC104094711,
LOC104094714, LOC104094716, LOC104094717, LOC104094718, LOC104094720, LOC104094721, LOC104094732, LOC104094736, LOC104094738, LOC104094745, LOC104094751, LOC104094754, LOC104094755, LOC104094757, LOC104094758, LOC104094760, LOC104094761, LOC104094767, LOC104094769, LOC104094774, LOC104094776, LOC104094777, LOC104094781, LOC104094784, LOC104094787,
LOC104094789, LOC104094806, LOC104094815, LOC104094817, LOC104094819, LOC104094831, LOC104094832, LOC104094839, LOC104094841, LOC104094845, LOC104094847, LOC104094849, LOC104094852, LOC104094858, LOC104094859, LOC104094860, LOC104094861, LOC104094862, LOC104094864, LOC104094865, LOC104094867, LOC104094872, LOC104094873, LOC104094874, LOC104094875,
LOC104094883, LOC104094885, LOC104094892, LOC104094894, LOC104094896, LOC104094898, LOC104094899, LOC104094900, LOC104094901, LOC104094904, LOC104094911, LOC104094913, LOC104094916, LOC104094921, LOC104094922, LOC104094930, LOC104094933, LOC104094936, LOC104094937, LOC104094941, LOC104094948, LOC104094954, LOC104094957, LOC104094960, LOC104094963,
LOC104094980, LOC104094983, LOC104094984, LOC104094987, LOC104094989, LOC104094990, LOC104094991, LOC104094992, LOC104094999, LOC104095001, LOC104095002, LOC104095005, LOC104095007, LOC104095011, LOC104095015, LOC104095016, LOC104095018, LOC104095019, LOC104095021, LOC104095024, LOC104095028, LOC104095031, LOC104095032, LOC104095034, LOC104095039,
LOC104095040, LOC104095041, LOC104095049, LOC104095064, LOC104095071, LOC104095072, LOC104095073, LOC104095084, LOC104095088, LOC104095092, LOC104095093, LOC104095097, LOC104095098, LOC104095099, LOC104095106, LOC104095108, LOC104095110, LOC104095111, LOC104095119, LOC104095120, LOC104095124, LOC104095131, LOC104095137, LOC104095143, LOC104095151,
LOC104095158, LOC104095160, LOC104095166, LOC104095169, LOC104095171, LOC104095175, LOC104095179, LOC104095182, LOC104095183, LOC104095186, LOC104095187, LOC104095188, LOC104095190, LOC104095191, LOC104095199, LOC104095203, LOC104095208, LOC104095209, LOC104095216, LOC104095222, LOC104095224, LOC104095226, LOC104095227, LOC104095229, LOC104095232,
LOC104095236, LOC104095243, LOC104095245, LOC104095246, LOC104095254, LOC104095255, LOC104095256, LOC104095261, LOC104095262, LOC104095273, LOC104095278, LOC104095279, LOC104095280, LOC104095289, LOC104095290, LOC104095295, LOC104095303, LOC104095307, LOC104095309, LOC104095311, LOC104095320, LOC104095333, LOC104095337, LOC104095343, LOC104095348,
LOC104095350, LOC104095355, LOC104095358, LOC104095359, LOC104095360, LOC104095361, LOC104095362, LOC104095366, LOC104095370, LOC104095374, LOC104095378, LOC104095387, LOC104095392, LOC104095400, LOC104095404, LOC104095407, LOC104095408, LOC104095409, LOC104095417, LOC104095420, LOC104095422, LOC104095424, LOC104095426, LOC104095428, LOC104095430,
LOC104095436, LOC104095437, LOC104095448, LOC104095450, LOC104095454, LOC104095457, LOC104095458, LOC104095461, LOC104095465, LOC104095466, LOC104095467, LOC104095469, LOC104095471, LOC104095472, LOC104095477, LOC104095478, LOC104095479, LOC104095481, LOC104095499, LOC104095509, LOC104095511, LOC104095514, LOC104095518, LOC104095529, LOC104095530,
LOC104095534, LOC104095538, LOC104095544, LOC104095548, LOC104095549, LOC104095557, LOC104095560, LOC104095563, LOC104095567, LOC104095570, LOC104095572, LOC104095576, LOC104095577, LOC104095582, LOC104095588, LOC104095596, LOC104095604, LOC104095605, LOC104095610, LOC104095611, LOC104095613, LOC104095614, LOC104095619, LOC104095624, LOC104095625,
LOC104095626, LOC104095627, LOC104095629, LOC104095635, LOC104095638, LOC104095639, LOC104095641, LOC104095658, LOC104095659, LOC104095662, LOC104095665, LOC104095666, LOC104095668, LOC104095673, LOC104095674, LOC104095679, LOC104095683, LOC104095686, LOC104095687, LOC104095695, LOC104095701, LOC104095706, LOC104095707, LOC104095709, LOC104095710,
LOC104095713, LOC104095719, LOC104095723, LOC104095726, LOC104095727, LOC104095729, LOC104095733, LOC104095743, LOC104095746, LOC104095748, LOC104095753, LOC104095755, LOC104095756, LOC104095758, LOC104095760, LOC104095762, LOC104095766, LOC104095769, LOC104095770, LOC104095772, LOC104095773, LOC104095774, LOC104095775, LOC104095777, LOC104095778,
LOC104095779, LOC104095785, LOC104095787, LOC104095788, LOC104095790, LOC104095793, LOC104095796, LOC104095797, LOC104095799, LOC104095802, LOC104095804, LOC104095806, LOC104095810, LOC104095815, LOC104095816, LOC104095818, LOC104095828, LOC104095837, LOC104095842, LOC104095844, LOC104095846, LOC104095847, LOC104095855, LOC104095858, LOC104095861,
LOC104095864, LOC104095866, LOC104095871, LOC104095876, LOC104095889, LOC104095891, LOC104095895, LOC104095904, LOC104095909, LOC104095917, LOC104095919, LOC104095929, LOC104095931, LOC104095934, LOC104095938, LOC104095941, LOC104095942, LOC104095946, LOC104095947, LOC104095948, LOC104095956, LOC104095958, LOC104095959, LOC104095960, LOC104095961,
LOC104095962, LOC104095964, LOC104095965, LOC104095977, LOC104095981, LOC104095982, LOC104095996, LOC104095999, LOC104096004, LOC104096010, LOC104096012, LOC104096014, LOC104096017, LOC104096027, LOC104096029, LOC104096030, LOC104096031, LOC104096035, LOC104096038, LOC104096040, LOC104096044, LOC104096045, LOC104096049, LOC104096050, LOC104096051,
LOC104096054, LOC104096055, LOC104096056, LOC104096058, LOC104096061, LOC104096067, LOC104096068, LOC104096073, LOC104096074, LOC104096075, LOC104096078, LOC104096087, LOC104096089, LOC104096094, LOC104096095, LOC104096096, LOC104096099, LOC104096103, LOC104096106, LOC104096108, LOC104096110, LOC104096116, LOC104096118, LOC104096126, LOC104096127,
LOC104096128, LOC104096131, LOC104096132, LOC104096135, LOC104096138, LOC104096139, LOC104096148, LOC104096151, LOC104096152, LOC104096153, LOC104096155, LOC104096160, LOC104096161, LOC104096171, LOC104096172, LOC104096174, LOC104096176, LOC104096185, LOC104096186, LOC104096187, LOC104096194, LOC104096195, LOC104096200, LOC104096202, LOC104096204,
LOC104096207, LOC104096210, LOC104096215, LOC104096216, LOC104096225, LOC104096228, LOC104096230, LOC104096233, LOC104096244, LOC104096245, LOC104096248, LOC104096253, LOC104096255, LOC104096257, LOC104096258, LOC104096262, LOC104096263, LOC104096264, LOC104096267, LOC104096269, LOC104096272, LOC104096274, LOC104096283, LOC104096284, LOC104096287,
LOC104096288, LOC104096292, LOC104096301, LOC104096302, LOC104096309, LOC104096313, LOC104096317, LOC104096330, LOC104096334, LOC104096335, LOC104096337, LOC104096338, LOC104096347, LOC104096354, LOC104096357, LOC104096366, LOC104096372, LOC104096374, LOC104096375, LOC104096384, LOC104096390, LOC104096394, LOC104096396, LOC104096402, LOC104096405,
LOC104096406, LOC104096408, LOC104096423, LOC104096425, LOC104096430, LOC104096434, LOC104096435, LOC104096436, LOC104096439, LOC104096441, LOC104096444, LOC104096445, LOC104096450, LOC104096452, LOC104096455, LOC104096458, LOC104096459, LOC104096460, LOC104096465, LOC104096466, LOC104096473, LOC104096474, LOC104096476, LOC104096483, LOC104096485,
LOC104096486, LOC104096491, LOC104096496, LOC104096499, LOC104096505, LOC104096506, LOC104096510, LOC104096512, LOC104096513, LOC104096522, LOC104096523, LOC104096524, LOC104096526, LOC104096529, LOC104096530, LOC104096534, LOC104096535, LOC104096540, LOC104096541, LOC104096550, LOC104096552, LOC104096553, LOC104096555, LOC104096562, LOC104096563,
LOC104096564, LOC104096570, LOC104096575, LOC104096578, LOC104096579, LOC104096587, LOC104096589, LOC104096590, LOC104096596, LOC104096598, LOC104096599, LOC104096600, LOC104096603, LOC104096604, LOC104096614, LOC104096617, LOC104096619, LOC104096620, LOC104096622, LOC104096624, LOC104096628, LOC104096629, LOC104096633, LOC104096636, LOC104096645,
LOC104096647, LOC104096654, LOC104096658, LOC104096661, LOC104096662, LOC104096663, LOC104096667, LOC104096670, LOC104096673, LOC104096674, LOC104096676, LOC104096678, LOC104096679, LOC104096681, LOC104096682, LOC104096683, LOC104096689, LOC104096690, LOC104096692, LOC104096696, LOC104096698, LOC104096704, LOC104096706, LOC104096708, LOC104096718,
LOC104096720, LOC104096722, LOC104096723, LOC104096724, LOC104096727, LOC104096730, LOC104096733, LOC104096740, LOC104096744, LOC104096751, LOC104096756, LOC104096757, LOC104096764, LOC104096766, LOC104096768, LOC104096769, LOC104096771, LOC104096773, LOC104096780, LOC104096785, LOC104096789, LOC104096794, LOC104096799, LOC104096800, LOC104096801,
LOC104096809, LOC104096818, LOC104096821, LOC104096822, LOC104096832, LOC104096839, LOC104096842, LOC104096845, LOC104096847, LOC104096849, LOC104096852, LOC104096857, LOC104096859, LOC104096861, LOC104096862, LOC104096866, LOC104096867, LOC104096869, LOC104096870, LOC104096871, LOC104096874, LOC104096875, LOC104096890, LOC104096891, LOC104096902,
LOC104096904, LOC104096905, LOC104096907, LOC104096908, LOC104096909, LOC104096910, LOC104096915, LOC104096920, LOC104096921, LOC104096923, LOC104096926, LOC104096930, LOC104096931, LOC104096939, LOC104096940, LOC104096945, LOC104096946, LOC104096947, LOC104096948, LOC104096949, LOC104096951, LOC104096957, LOC104096958, LOC104096959, LOC104096962,
LOC104096963, LOC104096966, LOC104096967, LOC104096975, LOC104096984, LOC104096987, LOC104096988, LOC104096989, LOC104096990, LOC104096992, LOC104096995, LOC104097002, LOC104097003, LOC104097004, LOC104097006, LOC104097007, LOC104097009, LOC104097012, LOC104097016, LOC104097020, LOC104097021, LOC104097026, LOC104097028, LOC104097032, LOC104097033
